CTP biosynthesis via de novo pathway in Bradyrhizobium commune

Class: Pyrimidine metabolism. Proteins placed by automatic annotation (unreviewed entries).

Sub-pathway: UDP from UMP (UMPK route)
Step 1 of 1: UMP kinase (EC 2.7.4.22). Genes: pyrH (IC761_16835, A0A7S9H395)
  UMP + ATP = UDP + ADP [RHEA:24400]

Sub-pathway: CTP from UDP
Step 2 of 2: CTP synthase (glutamine hydrolyzing) (EC 6.3.4.2). Genes: pyrG (IC761_17035, A0A7S9DBL9)
  UTP + L-glutamine + ATP + H2O = CTP + L-glutamate + ADP + phosphate + 2 H(+) [RHEA:26426]
  L-glutamine + H2O = L-glutamate + NH4(+) [RHEA:15889]
  UTP + NH4(+) + ATP = CTP + ADP + phosphate + 2 H(+) [RHEA:16597]
